A KEGG organism pathway
Organism: Roseburia hominis (Prokaryotes > Bacteria > Clostridia > Roseburia)
Projected from a reference pathway through KEGG orthologs, so not all of it need apply to this organism.

Reactions
  L-Methionine => S-Adenosyl-L-methionine. Orthophosphate + Diphosphate + S-Adenosyl-L-methionine <=> ATP + L-Methionine + H2O (R00177, EC 2.5.1.6). Catalysed by S-adenosylmethionine synthetase: RHOM_02275.
  cis-beta-D-Glucosyl-2-hydroxycinnamate => cis-2-Hydroxycinnamate. cis-beta-D-Glucosyl-2-hydroxycinnamate + H2O <=> cis-2-Hydroxycinnamate + D-Glucose (R04998, EC 3.2.1.21). Catalysed by beta-glucosidase: RHOM_05755, RHOM_16780, RHOM_05835; beta-glucosidase: RHOM_10680, RHOM_11425.

This pathway is Biosynthesis of various plant secondary metabolites - Roseburia hominis.
KEGG pathway rho00999
Class: Metabolism > Biosynthesis of other secondary metabolites
